Synthesis of DNA

Organism: Triticum spelta subsp. spelta
Source: Plant Reactome R-TSP-9675868; GO: DNA replication (GO:0006260)

Inferred computationally, by protein orthology, from the curated rice pathway; names of forms and residue numbers follow that pathway's proteins.

Part of: S phase
Sub-pathways:
- DNA replication Initiation (followed by: DNA strand Elongation)
- DNA strand Elongation (followed by: Maturation)
- Maturation

Participating genes (sub-pathways included) (108): TraesTSP1A01G040900, TraesTSP1A01G099800, TraesTSP1A01G120500, TraesTSP1A01G147200, TraesTSP1A01G148700, TraesTSP1A01G193700, TraesTSP1A01G289000, TraesTSP1A01G305700, TraesTSP1A01G325100, TraesTSP1A01G377500, TraesTSP1A01G391400, TraesTSP1B01G041500, TraesTSP1B01G111200, TraesTSP1B01G157600, TraesTSP1B01G165600, TraesTSP1B01G193700, TraesTSP1B01G291800, TraesTSP1B01G308200, TraesTSP1B01G329700, TraesTSP1B01G386600, TraesTSP1B01G403500, TraesTSP1B01G439900, TraesTSP1D01G041200, TraesTSP1D01G101200, TraesTSP1D01G112000, TraesTSP1D01G141000, TraesTSP1D01G158500, TraesTSP1D01G194600, TraesTSP1D01G290400, TraesTSP1D01G307400, TraesTSP1D01G327800, TraesTSP1D01G384700, TraesTSP1D01G399700, TraesTSP1D01G429300, TraesTSP2A01G306500, TraesTSP2A01G392500, TraesTSP2A01G431200, TraesTSP2A01G485000, TraesTSP2B01G331300, TraesTSP2B01G416600, TraesTSP2B01G456400, TraesTSP2B01G496800, TraesTSP2B01G513100, TraesTSP2D01G310800, TraesTSP2D01G394400, TraesTSP2D01G473900, TraesTSP2D01G491600, TraesTSP3A01G128100, TraesTSP3A01G152500, TraesTSP3A01G223900, TraesTSP3A01G346600, TraesTSP3A01G404700, TraesTSP3A01G404800, TraesTSP3A01G430600, TraesTSP3B01G160300, TraesTSP3B01G180000, TraesTSP3B01G251300, TraesTSP3B01G386300, TraesTSP3B01G447200, TraesTSP3B01G447300, TraesTSP3B01G475600, TraesTSP3D01G137000, TraesTSP3D01G225200, TraesTSP3D01G347200, TraesTSP3D01G403700, TraesTSP3D01G403800, TraesTSP3D01G433200, TraesTSP4A01G197600, TraesTSP4A01G228800, TraesTSP4B01G103700, TraesTSP4B01G136200, TraesTSP4B01G343000, TraesTSP4D01G100100, TraesTSP4D01G129400, TraesTSP4D01G338100, TraesTSP5A01G094600, TraesTSP5A01G121100, TraesTSP5A01G152300, TraesTSP5A01G322400, TraesTSP5A01G451600, TraesTSP5A01G517600, TraesTSP5B01G103500, TraesTSP5B01G129400, TraesTSP5B01G154100, TraesTSP5B01G333400, TraesTSP5B01G470300, TraesTSP5D01G110700, TraesTSP5D01G141400, TraesTSP5D01G163500, TraesTSP5D01G338400, TraesTSP5D01G474700, TraesTSP6A01G305000, TraesTSP6A01G348000, TraesTSP6A01G361800, TraesTSP6B01G378800, TraesTSP6B01G425800, TraesTSP6B01G447100, TraesTSP6D01G367500, TraesTSP6D01G383200, TraesTSP7A01G416100, TraesTSP7A01G465700, TraesTSP7A01G488900, TraesTSP7B01G310200, TraesTSP7B01G357600, TraesTSP7B01G379300, TraesTSP7D01G418900, TraesTSP7D01G463900, TraesTSP7D01G483300